Clusters of the STRING functional association network
Organism: Juglans regia

Mixed, incl. This presumed domain is named after Emsy N Terminus (ENT). Emsy is a protein that is amplified in breast cancer and interacts with BRCA2. The N terminus of this protein is found to be similar to other vertebrate and plant proteins of unknown ..., and PCO_ADO: LOC108980751, LOC108988620, LOC108992729, LOC109011502, LOC109016461, LOC109018532, LOC109018533
Mostly uncharacterized, incl. WEB family, and Phosphatidylserine binding: LOC108980186, LOC108982128, LOC108983606, LOC108983804, LOC108984658, LOC108985462, LOC108988385, LOC108989168, LOC108989659, LOC108992238, LOC108993051, LOC108994486, LOC108994561, LOC108994605, LOC108996975, LOC108997374, LOC108999707, LOC109001202, LOC109002269, LOC109002913, LOC109006987, LOC109008859, LOC109009141, LOC109009929, LOC109009955, LOC109009956, LOC109010586, LOC109010930, LOC109012077, LOC109012449, LOC109013950, LOC109014358, LOC109016914, LOC109017265, LOC109021291, LOC109021827
Mostly uncharacterized, incl. WEB family, and At1g76070-like: LOC108983606, LOC108984658, LOC108985462, LOC108989659, LOC108992238, LOC108994486, LOC108994605, LOC108996975, LOC108997374, LOC108999707, LOC109002269, LOC109002913, LOC109006987, LOC109008859, LOC109009141, LOC109009929, LOC109010586, LOC109012077, LOC109012449, LOC109013950, LOC109021827
Mixed, incl. WEB family, and At1g76070-like: LOC108984658, LOC108985462, LOC108989659, LOC108994605, LOC108997374, LOC109009141, LOC109010586, LOC109012077, LOC109012449, LOC109013950, LOC109021827
Mixed, incl. Factor of DNA methylation 1-5/IDN2, and Filament-like plant protein: LOC108985462, LOC108997374, LOC109010586, LOC109012077, LOC109012449, LOC109021827
Mixed, incl. Protein of unknown function wound-induced, and DRM complex: LOC108983606, LOC108992238, LOC108996975, LOC109002913, LOC109006987, LOC109008859
Mostly uncharacterized, incl. Phosphatidylserine binding, and Fantastic Four domain: LOC108980186, LOC108982128, LOC108983804, LOC108988385, LOC108989168, LOC108993051, LOC108994561, LOC109001202, LOC109009955, LOC109009956, LOC109010930, LOC109014358, LOC109016914, LOC109017265, LOC109021291
Mixed, incl. Phosphatidylserine binding, and Fantastic Four domain: LOC108980186, LOC108982128, LOC108988385, LOC108993051, LOC108994561, LOC109001202, LOC109009956, LOC109010930, LOC109014358, LOC109021291
Mixed, incl. Protein of unknown function DUF247, plant: LOC108982128, LOC108988385, LOC108994561, LOC109001202, LOC109010930
Mixed, incl. Phosphatidylserine binding, and Fantastic Four domain: LOC108980186, LOC108993051, LOC109009956, LOC109014358, LOC109021291
Mixed, incl. Methyltransferase small domain, and Peptidyl-tRNA hydrolase: LOC108984294, LOC108985726, LOC108996152, LOC108998077, LOC109000571, LOC109001646, LOC109002404, LOC109006428, LOC109006427, LOC109007364, LOC109008243, LOC109008539, LOC109009491, LOC109010743, LOC109011021, LOC109011458, LOC109012876, LOC109021021
Mixed, incl. WW domain superfamily: LOC108983804, LOC108989168, LOC109009955, LOC109016914, LOC109017265
Mixed, incl. HMG-box domain, and E3 ubiquitin-protein ligase PUB22/23/24-like: LOC108979781, LOC108996297, LOC109007095, LOC109008685, LOC109009562
eRF1 methyltransferase complex, and This domain is found in peptide chain release factors.: LOC109002404, LOC109006427, LOC109007364, LOC109008243, LOC109011021, LOC109021021
WW domain superfamily, and Formin-like family, plant: LOC108980987, LOC108994374, LOC109006468, LOC109020902, LOC109020984
Mixed, incl. Transcription factor IBH1-like, and Domain of unknown function DUF1771: LOC108980332, LOC108985466, LOC108987351, LOC108991115, LOC108992071, LOC108993832, LOC108994244, LOC108999502, LOC109000089, LOC109003671, LOC109003742, LOC109004361, LOC109007538, LOC109008391, LOC109008455, LOC109009456, LOC109013031, LOC109013337, LOC109017905
Mixed, incl. Mitochondrial termination factor repeats, and Golgi medial cisterna: LOC108980332, LOC108992071, LOC108994244, LOC109000089, LOC109008391, LOC109009456
Mixed, incl. GLABROUS1 enhancer-binding protein family, and Transcription factor IBH1-like: LOC108985466, LOC108999502, LOC109003671, LOC109007538, LOC109017905
Mostly uncharacterized, incl. Protein BRANCHLESS TRICHOME-like, and Protein of unknown function DUF1645, plant: LOC108979739, LOC108981685, LOC108984072, LOC108987905, LOC108988294, LOC108988380, LOC108989456, LOC108991278, LOC108992497, LOC108993722, LOC108994338, LOC108994557, LOC108995638, LOC108997412, LOC108997560, LOC108997638, LOC108998431, LOC108999678, LOC109000348, LOC109000521, LOC109002347, LOC109002813, LOC109004749, LOC109008733, LOC109009892, LOC109010310, LOC109013242, LOC109014088, LOC109014863, LOC109017213, LOC109018374, LOC109021473
Mostly uncharacterized, incl. Protein BRANCHLESS TRICHOME-like, and Protein of unknown function DUF1645, plant: LOC108979739, LOC108981685, LOC108984072, LOC108987905, LOC108988294, LOC108993722, LOC108994557, LOC108995638, LOC108997560, LOC108997638, LOC108998431, LOC109000348, LOC109002347, LOC109002813, LOC109004749, LOC109008733, LOC109009892, LOC109010310, LOC109014088, LOC109018374, LOC109021473
Mixed, incl. Protein of unknown function DUF1645, plant, and Protein LONGIFOLIA 1/2: LOC108979739, LOC108987905, LOC108988294, LOC108993722, LOC108995638, LOC108998431, LOC109002347, LOC109002813, LOC109004749, LOC109009892, LOC109010310, LOC109018374, LOC109021473
Mixed, incl. Protein LONGIFOLIA 1/2, and Protein OCTOPUS-like: LOC108988294, LOC108995638, LOC109002813, LOC109010310, LOC109018374, LOC109021473
Mixed, incl. Protein BRANCHLESS TRICHOME-like, and Peptidyl-threonine modification: LOC108981685, LOC108984072, LOC108994557, LOC108997560, LOC108997638, LOC109008733
Mostly uncharacterized, incl. Basal part of cell, and Histone reader activity: LOC108988380, LOC108989456, LOC108991278, LOC108992497, LOC108994338, LOC108997412, LOC108999678, LOC109000521, LOC109013242, LOC109014863, LOC109017213
Mixed, incl. Histone reader activity, and LURP-one-related: LOC108989456, LOC108991278, LOC108997412, LOC109014863, LOC109017213
Mixed, incl. Intron splicing facilitator CRS1/CFM2/CFM3, and Domain of unknown function DUF4408: LOC108995165, LOC108998587, LOC109000082, LOC109011074, LOC109019172
Mixed, incl. WEB family, and Multicellular organismal movement: LOC108980652, LOC108983881, LOC108984885, LOC108988225, LOC108988340, LOC108992830
Mixed, incl. Lignin catabolic process, and Plant protein of unknown function: LOC108992186, LOC108999717, LOC109000859, LOC109015266, LOC109015815
Mixed, incl. Heavy metal-associated isoprenylated plant protein 4/7/8/17/18/19, and Regulation of gene expression by genomic imprinting: LOC108987558, LOC108989491, LOC108994072, LOC109003051, LOC109007387
Mixed, incl. Single myb histone 1-6, and PORR family: LOC108987323, LOC109009970, LOC109010364, LOC109012214, LOC109012430
Mostly uncharacterized, incl. Chloroplast enhancing stress tolerance protein, and Domain in FBox and BRCT domain containing plant proteins: LOC108979981, LOC108984608, LOC108984910, LOC108987654, LOC108990314, LOC108993361, LOC108993892, LOC108993926, LOC108997240, LOC108997835, LOC109001236, LOC109003578, LOC109004087, LOC109006815, LOC109014777, LOC109015103
Mixed, incl. Chloroplast enhancing stress tolerance protein, and Domain in FBox and BRCT domain containing plant proteins: LOC108984608, LOC108987654, LOC108993361, LOC108993892, LOC108997835, LOC109001236, LOC109003578, LOC109004087, LOC109014777, LOC109015103
Mixed, incl. Chloroplast enhancing stress tolerance protein, and Domain in FBox and BRCT domain containing plant proteins: LOC108987654, LOC108993892, LOC109003578, LOC109014777, LOC109015103
2,3-cyclic-nucleotide 3-phosphodiesterase activity, and Peptidyl-tRNA hydrolase: LOC108984294, LOC108998077, LOC109000571, LOC109009491, LOC109010743, LOC109011458
Mixed, incl. Chloroplast enhancing stress tolerance protein, and Domain of unknown function DUF4408: LOC108984608, LOC108993361, LOC108997835, LOC109001236, LOC109004087
Mixed, incl. Late embryogenesis abundant protein, LEA_2 subgroup, and GDSL lipase/esterase-like, plant: LOC108979981, LOC108984910, LOC108990314, LOC108993926, LOC108997240, LOC109006815
Mixed, incl. Protein of unknown function (DUF620), and Petal formation-expressed: LOC108980073, LOC108980947, LOC108981224, LOC108981855, LOC108983915, LOC108984586, LOC108984798, LOC108984902, LOC108987730, LOC108987987, LOC108988046, LOC108988078, LOC108989508, LOC108989743, LOC108990225, LOC108991135, LOC108991631, LOC108995531, LOC108995837, LOC108996183, LOC108996178, LOC108996393, LOC109000322, LOC109000815, LOC109000879, LOC109000878, LOC109001133, LOC109001186, LOC109002541, LOC109002699, LOC109004161, LOC109005184, LOC109006477, LOC109006914, LOC109009209, LOC109009413, LOC109011969, LOC109013567, LOC109014194, LOC109014723, LOC109015203, LOC109015581, LOC109016044, LOC109016282, LOC109017004, LOC109017510, LOC109018359, LOC109018428, LOC109019577, LOC109020085, LOC109020952, LOC109021737, LOC109021967, LOC109022034, LOC109022281
Mixed, incl. Protein of unknown function (DUF620), and Petal formation-expressed: LOC108980073, LOC108980947, LOC108983915, LOC108984586, LOC108987987, LOC108988046, LOC108988078, LOC108989508, LOC108989743, LOC108991631, LOC108995837, LOC108996183, LOC108996178, LOC108996393, LOC109000322, LOC109000815, LOC109000879, LOC109000878, LOC109001186, LOC109002541, LOC109002699, LOC109004161, LOC109005184, LOC109006477, LOC109011969, LOC109013567, LOC109014194, LOC109014723, LOC109017004, LOC109017510, LOC109018359, LOC109018428, LOC109019577, LOC109020085, LOC109021967, LOC109022034
Mixed, incl. Protein of unknown function (DUF620), and Petal formation-expressed: LOC108980947, LOC108983915, LOC108984586, LOC108987987, LOC108988046, LOC108988078, LOC108989508, LOC108991631, LOC108996183, LOC108996178, LOC109000322, LOC109000815, LOC109000879, LOC109001186, LOC109002541, LOC109004161, LOC109011969, LOC109013567, LOC109014194, LOC109014723, LOC109017004, LOC109017510, LOC109018359, LOC109018428, LOC109019577, LOC109021967, LOC109022034
Mixed, incl. Protein of unknown function DUF620, and Petal formation-expressed: LOC108984586, LOC108987987, LOC108988046, LOC108989508, LOC108991631, LOC108996183, LOC109000322, LOC109000879, LOC109001186, LOC109002541, LOC109004161, LOC109011969, LOC109013567, LOC109014194, LOC109014723, LOC109017004, LOC109017510, LOC109018359, LOC109018428, LOC109021967
